Heme O biosynthesis in Thermoactinomyces intermedius

Class: Porphyrin-containing compound metabolism. Proteins placed by automatic annotation (unreviewed entries).

Sub-pathway: heme O from protoheme
Step 1 of 1: heme o synthase (EC 2.5.1.141). Genes: ctaB (I8U20_11845, A0A8I1ADT2), ctaB (I8U20_12580, A0A8I1AE51)
  heme b + (2E,6E)-farnesyl diphosphate + H2O = Fe(II)-heme o + diphosphate [RHEA:28070]
